Riboflavin/FAD biosynthesis in Tunicatimonas pelagia NBRC 107804

Genome GCF_030506325.1 (Bacteroidota); 7 of 12 orthologous groups present.

- ribA, GTP cyclohydrolase II (COG0807; EC 3.5.4.25): P0M28_RS03845 (WP_302208181.1, 212 aa), P0M28_RS29065 (WP_302207017.1, 375 aa)
- RibD1, Diaminohydroxyphosphoribosylaminopyrimidine deaminase (COG0117; EC 3.5.4.26): P0M28_RS16455 (WP_302203580.1, 148 aa)
- RibD2, 5-amino-6-(5-phosphoribosylamino)uracil reductase (COG1985; EC 1.1.1.193): P0M28_RS03850 (WP_302208182.1, 318 aa), P0M28_RS14230 (WP_302210575.1, 320 aa)
- RibB, 3,4-dihydroxy-2-butanone 4-phosphate synthase (COG0108; EC 4.1.99.12): P0M28_RS29065 (WP_302207017.1, 375 aa)
- RibE, 6,7-dimethyl-8-ribityllumazine synthase (COG0054; EC 2.5.1.78): P0M28_RS24265 (WP_302205824.1, 160 aa)
- RibC, Riboflavin synthase (COG0307; EC 2.5.1.9): P0M28_RS05570 (WP_302210856.1, 199 aa)
- RibF1, FAD synthase (COG0196; EC 2.7.7.2): P0M28_RS01355 (WP_302207599.1, 311 aa)
Not found in this genome: gch3 (COG2429), ArfB (COG1402), RibCA (COG1731), RifK (COG1339), RibL (COG0615)
